A KEGG organism pathway
Organism: Alnus glutinosa (common alder) (Eukaryotes > Plants > Eudicots > Birch family) (part 3 of 3)
Genes are placed on KEGG's reference pathway by orthology. The organism may not use every step.

[Genes]
- 133852811: 5S ribosomal RNA [K01981]
- 133852812: 5S ribosomal RNA [K01981]
- 133852813: 5S ribosomal RNA [K01981]
- 133852814: 5S ribosomal RNA [K01981]
- 133852815: 5S ribosomal RNA [K01981]
- 133852816: 5S ribosomal RNA [K01981]
- 133852818: 5S ribosomal RNA [K01981]
- 133852819: 5S ribosomal RNA [K01981]
- 133852820: 5S ribosomal RNA [K01981]
- 133852821: 5S ribosomal RNA [K01981]
- 133852822: 5S ribosomal RNA [K01981]
- 133852823: 5S ribosomal RNA [K01981]
- 133852824: 5S ribosomal RNA [K01981]
- 133852825: 5S ribosomal RNA [K01981]
- 133852826: 5S ribosomal RNA [K01981]
- 133852827: 5S ribosomal RNA [K01981]
- 133852828: 5S ribosomal RNA [K01981]
- 133852829: 5S ribosomal RNA [K01981]
- 133852830: 5S ribosomal RNA [K01981]
- 133852831: 5S ribosomal RNA [K01981]
- 133852832: 5S ribosomal RNA [K01981]
- 133852834: 5S ribosomal RNA [K01981]
- 133852835: 5S ribosomal RNA [K01981]
- 133852836: 5S ribosomal RNA [K01981]
- 133852837: 5S ribosomal RNA [K01981]
- 133852838: 5S ribosomal RNA [K01981]
- 133852839: 5S ribosomal RNA [K01981]
- 133852840: 5S ribosomal RNA [K01981]
- 133852841: 5S ribosomal RNA [K01981]
- 133852842: 5S ribosomal RNA [K01981]
- 133852843: 5S ribosomal RNA [K01981]
- 133852844: 5S ribosomal RNA [K01981]
- 133852845: 5S ribosomal RNA [K01981]
- 133852846: 5S ribosomal RNA [K01981]
- 133852847: 5S ribosomal RNA [K01981]
- 133852848: 5S ribosomal RNA [K01981]
- 133852849: 5S ribosomal RNA [K01981]
- 133852850: 5S ribosomal RNA [K01981]
- 133852851: 5S ribosomal RNA [K01981]
- 133852852: 5S ribosomal RNA [K01981]
- 133852853: 5S ribosomal RNA [K01981]
- 133852854: 5S ribosomal RNA [K01981]
- 133852855: 5S ribosomal RNA [K01981]
- 133852856: 5S ribosomal RNA [K01981]
- 133852857: 5S ribosomal RNA [K01981]
- 133852858: 5S ribosomal RNA [K01981]
- 133852859: 5S ribosomal RNA [K01981]
- 133852860: 5S ribosomal RNA [K01981]
- 133852861: 5S ribosomal RNA [K01981]
- 133852862: 5S ribosomal RNA [K01981]
- 133852863: 5S ribosomal RNA [K01981]
- 133852865: 5S ribosomal RNA [K01981]
- 133852866: 5S ribosomal RNA [K01981]
- 133852867: 5S ribosomal RNA [K01981]
- 133852868: 5S ribosomal RNA [K01981]
- 133852869: 5S ribosomal RNA [K01981]
- 133852870: 5S ribosomal RNA [K01981]
- 133852871: 5S ribosomal RNA [K01981]
- 133852872: 5S ribosomal RNA [K01981]
- 133852873: 5S ribosomal RNA [K01981]
- 133852874: 5S ribosomal RNA [K01981]
- 133852875: 5S ribosomal RNA [K01981]
- 133852876: 5S ribosomal RNA [K01981]
- 133852877: 5S ribosomal RNA [K01981]
- 133852878: 5S ribosomal RNA [K01981]
- 133852879: 5S ribosomal RNA [K01981]
- 133852881: 5S ribosomal RNA [K01981]
- 133852882: 5S ribosomal RNA [K01981]
- 133852883: 5S ribosomal RNA [K01981]
- 133852884: 5S ribosomal RNA [K01981]
- 133852885: 5S ribosomal RNA [K01981]
- 133852886: 5S ribosomal RNA [K01981]
- 133852887: 5S ribosomal RNA [K01981]
- 133852888: 5S ribosomal RNA [K01981]
- 133852889: 5S ribosomal RNA [K01981]
- 133852890: 5S ribosomal RNA [K01981]
- 133852891: 5S ribosomal RNA [K01981]
- 133852892: 5S ribosomal RNA [K01981]
- 133852893: 5S ribosomal RNA [K01981]
- 133852894: 5S ribosomal RNA [K01981]
- 133852895: 5S ribosomal RNA [K01981]
- 133852897: 5S ribosomal RNA [K01981]
- 133852898: 5S ribosomal RNA [K01981]
- 133852899: 5S ribosomal RNA [K01981]
- 133852900: 5S ribosomal RNA [K01981]
- 133852901: 5S ribosomal RNA [K01981]
- 133852902: 5S ribosomal RNA [K01981]
- 133852903: 5S ribosomal RNA [K01981]
- 133852904: 5S ribosomal RNA [K01981]
- 133852905: 5S ribosomal RNA [K01981]
- 133852906: 5S ribosomal RNA [K01981]
- 133852907: 5S ribosomal RNA [K01981]
- 133852908: 5S ribosomal RNA [K01981]
- 133852909: 5S ribosomal RNA [K01981]
- 133852910: 5S ribosomal RNA [K01981]
- 133852911: 5S ribosomal RNA [K01981]
- 133852914: 5S ribosomal RNA [K01981]
- 133852915: 5S ribosomal RNA [K01981]
- 133852916: 5S ribosomal RNA [K01981]
- 133852917: 5S ribosomal RNA [K01981]
- 133852918: 5S ribosomal RNA [K01981]
- 133852919: 5S ribosomal RNA [K01981]
- 133852920: 5S ribosomal RNA [K01981]
- 133852921: 5S ribosomal RNA [K01981]
- 133852922: 5S ribosomal RNA [K01981]
- 133852923: 5S ribosomal RNA [K01981]
- 133852924: 5S ribosomal RNA [K01981]
- 133852925: 5S ribosomal RNA [K01981]
- 133852926: 5S ribosomal RNA [K01981]
- 133852927: 5S ribosomal RNA [K01981]
- 133852928: 5S ribosomal RNA [K01981]
- 133852929: 5S ribosomal RNA [K01981]
- 133852930: 5S ribosomal RNA [K01981]
- 133852931: 5S ribosomal RNA [K01981]
- 133852932: 5S ribosomal RNA [K01981]
- 133852933: 5S ribosomal RNA [K01981]
- 133852934: 5S ribosomal RNA [K01981]
- 133852935: 5S ribosomal RNA [K01981]
- 133852936: 5S ribosomal RNA [K01981]
- 133852937: 5S ribosomal RNA [K01981]
- 133852938: 5S ribosomal RNA [K01981]
- 133852939: 5S ribosomal RNA [K01981]
- 133852940: 5S ribosomal RNA [K01981]
- 133852941: 5S ribosomal RNA [K01981]
- 133852942: 5S ribosomal RNA [K01981]
- 133852943: 5S ribosomal RNA [K01981]
- 133852944: 5S ribosomal RNA [K01981]
- 133852945: 5S ribosomal RNA [K01981]
- 133852946: 5S ribosomal RNA [K01981]
- 133852947: 5S ribosomal RNA [K01981]
- 133852948: 5S ribosomal RNA [K01981]
- 133852949: 5S ribosomal RNA [K01981]
- 133852950: 5S ribosomal RNA [K01981]
- 133852951: 5S ribosomal RNA [K01981]
- 133852952: 5S ribosomal RNA [K01981]
- 133852953: 5S ribosomal RNA [K01981]
- 133852955: 5S ribosomal RNA [K01981]
- 133852956: 5S ribosomal RNA [K01981]
- 133852957: 5S ribosomal RNA [K01981]
- 133852958: 5S ribosomal RNA [K01981]
- 133852959: 5S ribosomal RNA [K01981]
- 133852960: 5S ribosomal RNA [K01981]
- 133852961: 5S ribosomal RNA [K01981]
- 133852962: 5S ribosomal RNA [K01981]
- 133852963: 5S ribosomal RNA [K01981]
- 133852964: 5S ribosomal RNA [K01981]
- 133852965: 5S ribosomal RNA [K01981]
- 133852966: 5S ribosomal RNA [K01981]
- 133852967: 5S ribosomal RNA [K01981]
- 133852968: 5S ribosomal RNA [K01981]
- 133852969: 5S ribosomal RNA [K01981]
- 133852971: 5S ribosomal RNA [K01981]
- 133852972: 5S ribosomal RNA [K01981]
- 133852973: 5S ribosomal RNA [K01981]
- 133852974: 5S ribosomal RNA [K01981]
- 133852975: 5S ribosomal RNA [K01981]
- 133852976: 5S ribosomal RNA [K01981]
- 133852977: 5S ribosomal RNA [K01981]
- 133852978: 5S ribosomal RNA [K01981]
- 133852979: 5S ribosomal RNA [K01981]
- 133852980: 5S ribosomal RNA [K01981]
- 133852981: 5S ribosomal RNA [K01981]
- 133852982: 5S ribosomal RNA [K01981]
- 133852983: 5S ribosomal RNA [K01981]
- 133852984: 5S ribosomal RNA [K01981]
- 133852985: 5S ribosomal RNA [K01981]
- 133852987: 5S ribosomal RNA [K01981]
- 133852988: 5S ribosomal RNA [K01981]
- 133852989: 5S ribosomal RNA [K01981]
- 133852990: 5S ribosomal RNA [K01981]
- 133852991: 5S ribosomal RNA [K01981]
- 133852992: 5S ribosomal RNA [K01981]
- 133852993: 5S ribosomal RNA [K01981]
- 133852994: 5S ribosomal RNA [K01981]
- 133852995: 5S ribosomal RNA [K01981]
- 133852996: 5S ribosomal RNA [K01981]
- 133852997: 5S ribosomal RNA [K01981]
- 133852998: 5S ribosomal RNA [K01981]
- 133852999: 5S ribosomal RNA [K01981]
- 133853000: 5S ribosomal RNA [K01981]
- 133853012: 5S ribosomal RNA [K01981]
- 133853024: 5S ribosomal RNA [K01981]
- 133853036: 5S ribosomal RNA [K01981]
- 133853047: 5S ribosomal RNA [K01981]
- 133853055: 5S ribosomal RNA [K01981]
- 133853056: 5S ribosomal RNA [K01981]
- 133853057: 5S ribosomal RNA [K01981]
- 133853058: 5S ribosomal RNA [K01981]
- 133853059: 5S ribosomal RNA [K01981]
- 133853060: 5S ribosomal RNA [K01981]
- 133853061: 5S ribosomal RNA [K01981]
- 133853071: 5S ribosomal RNA [K01981]
- 133853083: 5S ribosomal RNA [K01981]
- 133853094: 5S ribosomal RNA [K01981]
- 133853106: 5S ribosomal RNA [K01981]
- 133853111: 5S ribosomal RNA [K01981]
- 133853112: 5S ribosomal RNA [K01981]
- 133853113: 5S ribosomal RNA [K01981]
- 133853115: 5S ribosomal RNA [K01981]
- 133853116: 5S ribosomal RNA [K01981]
- 133853117: 5S ribosomal RNA [K01981]
- 133853118: 5S ribosomal RNA [K01981]
- 133853119: 5S ribosomal RNA [K01981]
- 133853120: 5S ribosomal RNA [K01981]
- 133853121: 5S ribosomal RNA [K01981]
- 133853122: 5S ribosomal RNA [K01981]
- 133853123: 5S ribosomal RNA [K01981]
- 133853124: 5S ribosomal RNA [K01981]
- 133853125: 5S ribosomal RNA [K01981]
- 133853126: 5S ribosomal RNA [K01981]
- 133853127: 5S ribosomal RNA [K01981]
- 133853128: 5S ribosomal RNA [K01981]
- 133853129: 5S ribosomal RNA [K01981]
- 133853131: 5S ribosomal RNA [K01981]
- 133853132: 5S ribosomal RNA [K01981]
- 133853133: 5S ribosomal RNA [K01981]
- 133853134: 5S ribosomal RNA [K01981]
- 133853135: 5S ribosomal RNA [K01981]
- 133853136: 5S ribosomal RNA [K01981]
- 133853137: 5S ribosomal RNA [K01981]
- 133853138: 5S ribosomal RNA [K01981]
- 133853139: 5S ribosomal RNA [K01981]
- 133853140: 5S ribosomal RNA [K01981]
- 133853141: 5S ribosomal RNA [K01981]
- 133853142: 5S ribosomal RNA [K01981]
- 133853143: 5S ribosomal RNA [K01981]
- 133853144: 5S ribosomal RNA [K01981]
- 133853145: 5S ribosomal RNA [K01981]
- 133853147: 5S ribosomal RNA [K01981]
- 133853148: 5S ribosomal RNA [K01981]
- 133853149: 5S ribosomal RNA [K01981]
- 133853150: 5S ribosomal RNA [K01981]
- 133853151: 5S ribosomal RNA [K01981]
- 133853152: 5S ribosomal RNA [K01981]
- 133853153: 5S ribosomal RNA [K01981]
- 133853154: 5S ribosomal RNA [K01981]
- 133853155: 5S ribosomal RNA [K01981]
- 133853156: 5S ribosomal RNA [K01981]
- 133853157: 5S ribosomal RNA [K01981]
- 133853158: 5S ribosomal RNA [K01981]
- 133853159: 5S ribosomal RNA [K01981]
- 133853160: 5S ribosomal RNA [K01981]
- 133853161: 5S ribosomal RNA [K01981]
- 133853163: 5S ribosomal RNA [K01981]
- 133853164: 5S ribosomal RNA [K01981]
- 133853165: 5S ribosomal RNA [K01981]
- 133853166: 5S ribosomal RNA [K01981]
- 133853167: 5S ribosomal RNA [K01981]
- 133853168: 5S ribosomal RNA [K01981]
- 133853169: 5S ribosomal RNA [K01981]
- 133853170: 5S ribosomal RNA [K01981]
- 133853171: 5S ribosomal RNA [K01981]
- 133853172: 5S ribosomal RNA [K01981]
- 133853173: 5S ribosomal RNA [K01981]
- 133853174: 5S ribosomal RNA [K01981]
- 133853175: 5S ribosomal RNA [K01981]
- 133853176: 5S ribosomal RNA [K01981]
- 133853177: 5S ribosomal RNA [K01981]
- 133853179: 5S ribosomal RNA [K01981]
- 133853180: 5S ribosomal RNA [K01981]
- 133853181: 5S ribosomal RNA [K01981]
- 133853182: 5S ribosomal RNA [K01981]
- 133853183: 5S ribosomal RNA [K01981]
- 133853184: 5S ribosomal RNA [K01981]
- 133853185: 5S ribosomal RNA [K01981]
- 133853186: 5S ribosomal RNA [K01981]
- 133853187: 5S ribosomal RNA [K01981]
- 133853188: 5S ribosomal RNA [K01981]
- 133853189: 5S ribosomal RNA [K01981]
- 133853190: 5S ribosomal RNA [K01981]
- 133853191: 5S ribosomal RNA [K01981]
- 133853192: 5S ribosomal RNA [K01981]
- 133853193: 5S ribosomal RNA [K01981]
- 133853194: 5S ribosomal RNA [K01981]
- 133853195: 5S ribosomal RNA [K01981]
- 133853196: 5S ribosomal RNA [K01981]
- 133853197: 5S ribosomal RNA [K01981]
- 133853198: 5S ribosomal RNA [K01981]
- 133853199: 5S ribosomal RNA [K01981]
- 133853200: 5S ribosomal RNA [K01981]
- 133853201: 5S ribosomal RNA [K01981]
- 133853202: 5S ribosomal RNA [K01981]
- 133853203: 5S ribosomal RNA [K01981]
- 133853205: 5S ribosomal RNA [K01981]
- 133853206: 5S ribosomal RNA [K01981]
- 133853207: 5S ribosomal RNA [K01981]
- 133853208: 5S ribosomal RNA [K01981]
- 133853209: 5S ribosomal RNA [K01981]
- 133853210: 5S ribosomal RNA [K01981]
- 133853211: 5S ribosomal RNA [K01981]
- 133853212: 5S ribosomal RNA [K01981]
- 133853213: 5S ribosomal RNA [K01981]
- 133853214: 5S ribosomal RNA [K01981]
- 133853215: 5S ribosomal RNA [K01981]
- 133853216: 5S ribosomal RNA [K01981]
- 133853217: 5S ribosomal RNA [K01981]
- 133853218: 5S ribosomal RNA [K01981]
- 133853219: 5S ribosomal RNA [K01981]
- 133853221: 5S ribosomal RNA [K01981]
- 133853222: 5S ribosomal RNA [K01981]
- 133853223: 5S ribosomal RNA [K01981]
- 133853224: 5S ribosomal RNA [K01981]
- 133853225: 5S ribosomal RNA [K01981]
- 133853226: 5S ribosomal RNA [K01981]
- 133853227: 5S ribosomal RNA [K01981]
- 133853228: 5S ribosomal RNA [K01981]
- 133853229: 5S ribosomal RNA [K01981]
- 133853230: 5S ribosomal RNA [K01981]
- 133853232: 5S ribosomal RNA [K01981]
- 133853233: 5S ribosomal RNA [K01981]
- 133853234: 5S ribosomal RNA [K01981]
- 133853235: 5S ribosomal RNA [K01981]
- 133853236: 5S ribosomal RNA [K01981]
- 133853238: 5S ribosomal RNA [K01981]
- 133853239: 5S ribosomal RNA [K01981]
- 133853240: 5S ribosomal RNA [K01981]
- 133853241: 5S ribosomal RNA [K01981]
- 133853242: 5S ribosomal RNA [K01981]
- 133853243: 5S ribosomal RNA [K01981]
- 133853244: 5S ribosomal RNA [K01981]
- 133853245: 5S ribosomal RNA [K01981]
- 133853246: 5S ribosomal RNA [K01981]
- 133853247: 5S ribosomal RNA [K01981]
- 133853248: 5S ribosomal RNA [K01981]
- 133853249: 5S ribosomal RNA [K01981]
- 133853250: 5S ribosomal RNA [K01981]
- 133853251: 5S ribosomal RNA [K01981]
- 133853252: 5S ribosomal RNA [K01981]
- 133853254: 5S ribosomal RNA [K01981]
- 133853255: 5S ribosomal RNA [K01981]
- 133853256: 5S ribosomal RNA [K01981]
- 133853257: 5S ribosomal RNA [K01981]
- 133853258: 5S ribosomal RNA [K01981]
- 133853259: 5S ribosomal RNA [K01981]
- 133853260: 5S ribosomal RNA [K01981]
- 133853261: 5S ribosomal RNA [K01981]
- 133853262: 5S ribosomal RNA [K01981]
- 133853263: 5S ribosomal RNA [K01981]
- 133853264: 5S ribosomal RNA [K01981]
- 133853265: 5S ribosomal RNA [K01981]
- 133853266: 5S ribosomal RNA [K01981]
- 133853267: 5S ribosomal RNA [K01981]
- 133853268: 5S ribosomal RNA [K01981]
- 133853269: 5S ribosomal RNA [K01981]
- 133853270: 5S ribosomal RNA [K01981]
- 133853271: 5S ribosomal RNA [K01981]
- 133853272: 5S ribosomal RNA [K01981]
- 133853273: 5S ribosomal RNA [K01981]
- 133853274: 5S ribosomal RNA [K01981]
- 133853275: 5S ribosomal RNA [K01981]
- 133853276: 5S ribosomal RNA [K01981]
- 133853277: 5S ribosomal RNA [K01981]
- 133853278: 5S ribosomal RNA [K01981]
- 133853279: 5S ribosomal RNA [K01981]
- 133853280: 5S ribosomal RNA [K01981]
- 133853281: 5S ribosomal RNA [K01981]
- 133853282: 5S ribosomal RNA [K01981]
- 133853283: 5S ribosomal RNA [K01981]
- 133853284: 5S ribosomal RNA [K01981]
- 133853285: 5S ribosomal RNA [K01981]
- 133853286: 5S ribosomal RNA [K01981]
- 133853287: 5S ribosomal RNA [K01981]
- 133853288: 5S ribosomal RNA [K01981]
- 133853289: 5S ribosomal RNA [K01981]
- 133853290: 5S ribosomal RNA [K01981]
- 133853291: 5S ribosomal RNA [K01981]
- 133853292: 5S ribosomal RNA [K01981]
- 133853293: 5S ribosomal RNA [K01981]
- 133853294: 5S ribosomal RNA [K01981]
- 133853295: 5S ribosomal RNA [K01981]
- 133853296: 5S ribosomal RNA [K01981]
- 133853297: 5S ribosomal RNA [K01981]
- 133853298: 5S ribosomal RNA [K01981]
- 133853299: 5S ribosomal RNA [K01981]
- 133853300: 5S ribosomal RNA [K01981]
- 133853301: 5S ribosomal RNA [K01981]
- 133853302: 5S ribosomal RNA [K01981]
- 133853303: 5S ribosomal RNA [K01981]
- 133853304: 5S ribosomal RNA [K01981]
- 133853305: 5S ribosomal RNA [K01981]
- 133853306: 5S ribosomal RNA [K01981]
- 133853307: 5S ribosomal RNA [K01981]
- 133853308: 5S ribosomal RNA [K01981]
- 133853309: 5S ribosomal RNA [K01981]
- 133853310: 5S ribosomal RNA [K01981]
- 133853311: 5S ribosomal RNA [K01981]
- 133853312: 5S ribosomal RNA [K01981]
- 133853313: 5S ribosomal RNA [K01981]
- 133853314: 5S ribosomal RNA [K01981]
- 133853315: 5S ribosomal RNA [K01981]
- 133853316: 5S ribosomal RNA [K01981]
- 133853317: 5S ribosomal RNA [K01981]
- 133853318: 5S ribosomal RNA [K01981]
- 133853320: 5S ribosomal RNA [K01981]
- 133853321: 5S ribosomal RNA [K01981]
- 133853322: 5S ribosomal RNA [K01981]
- 133853323: 5S ribosomal RNA [K01981]
- 133853324: 5S ribosomal RNA [K01981]
- 133853325: 5S ribosomal RNA [K01981]
- 133853326: 5S ribosomal RNA [K01981]
- 133853327: 5S ribosomal RNA [K01981]
- 133853328: 5S ribosomal RNA [K01981]
- 133853329: 5S ribosomal RNA [K01981]
- 133853330: 5S ribosomal RNA [K01981]
- 133853331: 5S ribosomal RNA [K01981]
- 133853332: 5S ribosomal RNA [K01981]
- 133853333: 5S ribosomal RNA [K01981]
- 133853334: 5S ribosomal RNA [K01981]
- 133853336: 5S ribosomal RNA [K01981]
- 133853337: 5S ribosomal RNA [K01981]
- 133853338: 5S ribosomal RNA [K01981]
- 133853339: 5S ribosomal RNA [K01981]
- 133853340: 5S ribosomal RNA [K01981]
- 133853341: 5S ribosomal RNA [K01981]
- 133853342: 5S ribosomal RNA [K01981]
- 133853343: 5S ribosomal RNA [K01981]
- 133853344: 5S ribosomal RNA [K01981]
- 133853345: 5S ribosomal RNA [K01981]
- 133853346: 5S ribosomal RNA [K01981]
- 133853347: 5S ribosomal RNA [K01981]
- 133853348: 5S ribosomal RNA [K01981]
- 133853349: 5S ribosomal RNA [K01981]
- 133853350: 5S ribosomal RNA [K01981]
- 133853351: 5S ribosomal RNA [K01981]
- 133853352: 5S ribosomal RNA [K01981]
- 133853353: 5S ribosomal RNA [K01981]
- 133853354: 5S ribosomal RNA [K01981]
- 133853355: 5S ribosomal RNA [K01981]
- 133853356: 5S ribosomal RNA [K01981]
- 133853357: 5S ribosomal RNA [K01981]
- 133853358: 5S ribosomal RNA [K01981]
- 133853359: 5S ribosomal RNA [K01981]
- 133853360: 5S ribosomal RNA [K01981]
- 133853362: 5S ribosomal RNA [K01981]
- 133853363: 5S ribosomal RNA [K01981]
- 133853364: 5S ribosomal RNA [K01981]
- 133853365: 5S ribosomal RNA [K01981]
- 133853366: 5S ribosomal RNA [K01981]
- 133853367: 5S ribosomal RNA [K01981]
- 133853368: 5S ribosomal RNA [K01981]
- 133853369: 5S ribosomal RNA [K01981]
- 133853370: 5S ribosomal RNA [K01981]
- 133853371: 5S ribosomal RNA [K01981]
- 133853372: 5S ribosomal RNA [K01981]
- 133853373: 5S ribosomal RNA [K01981]
- 133853374: 5S ribosomal RNA [K01981]
- 133853375: 5S ribosomal RNA [K01981]
- 133853376: 5S ribosomal RNA [K01981]
- 133853377: 5S ribosomal RNA [K01981]
- 133853378: 5S ribosomal RNA [K01981]
- 133853379: 5S ribosomal RNA [K01981]
- 133853380: 5S ribosomal RNA [K01981]
- 133853381: 5S ribosomal RNA [K01981]
- 133853382: 5S ribosomal RNA [K01981]
- 133853383: 5S ribosomal RNA [K01981]
- 133853384: 5S ribosomal RNA [K01981]
- 133853385: 5S ribosomal RNA [K01981]
- 133853386: 5S ribosomal RNA [K01981]
- 133853388: 5S ribosomal RNA [K01981]
- 133853389: 5S ribosomal RNA [K01981]
- 133853390: 5S ribosomal RNA [K01981]
- 133853391: 5S ribosomal RNA [K01981]
- 133853392: 5S ribosomal RNA [K01981]
- 133853393: 5S ribosomal RNA [K01981]
- 133853394: 5S ribosomal RNA [K01981]
- 133853395: 5S ribosomal RNA [K01981]
- 133853396: 5S ribosomal RNA [K01981]
- 133853397: 5S ribosomal RNA [K01981]
- 133853398: 5S ribosomal RNA [K01981]
- 133853399: 5S ribosomal RNA [K01981]
- 133853400: 5S ribosomal RNA [K01981]
- 133853401: 5S ribosomal RNA [K01981]
- 133853402: 5S ribosomal RNA [K01981]
- 133853403: 5S ribosomal RNA [K01981]
- 133853404: 5S ribosomal RNA [K01981]
- 133853405: 5S ribosomal RNA [K01981]
- 133853406: 5S ribosomal RNA [K01981]
- 133853407: 5S ribosomal RNA [K01981]
- 133853408: 5S ribosomal RNA [K01981]
- 133853409: 5S ribosomal RNA [K01981]
- 133853410: 5S ribosomal RNA [K01981]
- 133853411: 5S ribosomal RNA [K01981]
- 133853412: 5S ribosomal RNA [K01981]
- 133853413: 5S ribosomal RNA [K01981]
- 133853414: 5S ribosomal RNA [K01981]
- 133853415: 5S ribosomal RNA [K01981]
- 133853416: 5S ribosomal RNA [K01981]
- 133853417: 5S ribosomal RNA [K01981]
- 133853419: 5S ribosomal RNA [K01981]
- 133853420: 5S ribosomal RNA [K01981]
- 133853421: 5S ribosomal RNA [K01981]
- 133853422: 5S ribosomal RNA [K01981]
- 133853423: 5S ribosomal RNA [K01981]
- 133853424: 5S ribosomal RNA [K01981]
- 133853425: 5S ribosomal RNA [K01981]
- 133853426: 5S ribosomal RNA [K01981]
- 133853427: 5S ribosomal RNA [K01981]
- 133853428: 5S ribosomal RNA [K01981]
- 133853429: 5S ribosomal RNA [K01981]
- 133853430: 5S ribosomal RNA [K01981]
- 133853431: 5S ribosomal RNA [K01981]
- 133853432: 5S ribosomal RNA [K01981]
- 133853433: 5S ribosomal RNA [K01981]
- 133853434: 5S ribosomal RNA [K01981]
- 133853435: 5S ribosomal RNA [K01981]
- 133853436: 5S ribosomal RNA [K01981]
- 133853437: 5S ribosomal RNA [K01981]
- 133853438: 5S ribosomal RNA [K01981]
- 133853439: 5S ribosomal RNA [K01981]
- 133853440: 5S ribosomal RNA [K01981]
- 133853441: 5S ribosomal RNA [K01981]
- 133853442: 5S ribosomal RNA [K01981]
- 133853443: 5S ribosomal RNA [K01981]
- 133853444: 5S ribosomal RNA [K01981]
- 133853445: 5S ribosomal RNA [K01981]
- 133853446: 5S ribosomal RNA [K01981]
- 133853447: 5S ribosomal RNA [K01981]
- 133853448: 5S ribosomal RNA [K01981]
- 133853449: 5S ribosomal RNA [K01981]
- 133853450: 5S ribosomal RNA [K01981]
- 133853451: 5S ribosomal RNA [K01981]
- 133853452: 5S ribosomal RNA [K01981]
- 133853453: 5S ribosomal RNA [K01981]
- 133853454: 5S ribosomal RNA [K01981]
- 133853455: 5S ribosomal RNA [K01981]
- 133853456: 5S ribosomal RNA [K01981]
- 133853457: 5S ribosomal RNA [K01981]
- 133853458: 5S ribosomal RNA [K01981]
- 133853459: 5S ribosomal RNA [K01981]
- 133853460: 5S ribosomal RNA [K01981]
- 133853461: 5S ribosomal RNA [K01981]
- 133853462: 5S ribosomal RNA [K01981]
- 133853463: 5S ribosomal RNA [K01981]
- 133853464: 5S ribosomal RNA [K01981]
- 133853465: 5S ribosomal RNA [K01981]
- 133853466: 5S ribosomal RNA [K01981]
- 133853467: 5S ribosomal RNA [K01981]
- 133853468: 5S ribosomal RNA [K01981]
- 133853469: 5S ribosomal RNA [K01981]
- 133853470: 5S ribosomal RNA [K01981]
- 133853471: 5S ribosomal RNA [K01981]
- 133853472: 5S ribosomal RNA [K01981]
- 133853473: 5S ribosomal RNA [K01981]
- 133853474: 5S ribosomal RNA [K01981]
- 133853475: 5S ribosomal RNA [K01981]
- 133853476: 5S ribosomal RNA [K01981]
- 133853477: 5S ribosomal RNA [K01981]
- 133853478: 5S ribosomal RNA [K01981]
- 133853479: 5S ribosomal RNA [K01981]
- 133853480: 5S ribosomal RNA [K01981]
- 133853481: 5S ribosomal RNA [K01981]
- 133853482: 5S ribosomal RNA [K01981]
- 133853483: 5S ribosomal RNA [K01981]
- 133853484: 5S ribosomal RNA [K01981]
- 133853485: 5S ribosomal RNA [K01981]
- 133853486: 5S ribosomal RNA [K01981]
- 133853487: 5S ribosomal RNA [K01981]
- 133853488: 5S ribosomal RNA [K01981]
- 133853489: 5S ribosomal RNA [K01981]
- 133853490: 5S ribosomal RNA [K01981]
- 133853491: 5S ribosomal RNA [K01981]
- 133853492: 5S ribosomal RNA [K01981]
- 133853493: 5S ribosomal RNA [K01981]
- 133853494: 5S ribosomal RNA [K01981]
- 133853495: 5S ribosomal RNA [K01981]
- 133853496: 5S ribosomal RNA [K01981]
- 133853497: 5S ribosomal RNA [K01981]
- 133853498: 5S ribosomal RNA [K01981]
- 133853499: 5S ribosomal RNA [K01981]
- 133853500: 5S ribosomal RNA [K01981]
- 133853501: 5S ribosomal RNA [K01981]
- 133853502: 5S ribosomal RNA [K01981]
- 133853503: 5S ribosomal RNA [K01981]
- 133853505: 5S ribosomal RNA [K01981]
- 133853506: 5S ribosomal RNA [K01981]
- 133853507: 5S ribosomal RNA [K01981]
- 133853508: 5S ribosomal RNA [K01981]
- 133853509: 5S ribosomal RNA [K01981]
- 133853510: 5S ribosomal RNA [K01981]
- 133853511: 5S ribosomal RNA [K01981]
- 133853512: 5S ribosomal RNA [K01981]
- 133853513: 5S ribosomal RNA [K01981]
- 133853514: 5S ribosomal RNA [K01981]
- 133853515: 5S ribosomal RNA [K01981]
- 133853516: 5S ribosomal RNA [K01981]
- 133853517: 5S ribosomal RNA [K01981]
- 133853518: 5S ribosomal RNA [K01981]
- 133853519: 5S ribosomal RNA [K01981]
- 133853520: 5S ribosomal RNA [K01981]
- 133853521: 5S ribosomal RNA [K01981]
- 133853522: 5S ribosomal RNA [K01981]
- 133853523: 5S ribosomal RNA [K01981]
- 133853524: 5S ribosomal RNA [K01981]
- 133853525: 5S ribosomal RNA [K01981]
- 133853526: 5S ribosomal RNA [K01981]
- 133853527: 5S ribosomal RNA [K01981]
- 133853528: 5S ribosomal RNA [K01981]
- 133853529: 5S ribosomal RNA [K01981]
- 133853531: 5S ribosomal RNA [K01981]
- 133853532: 5S ribosomal RNA [K01981]
- 133853533: 5S ribosomal RNA [K01981]
- 133853534: 5S ribosomal RNA [K01981]
- 133853535: 5S ribosomal RNA [K01981]
- 133853536: 5S ribosomal RNA [K01981]
- 133853537: 5S ribosomal RNA [K01981]
- 133853538: 5S ribosomal RNA [K01981]
- 133853539: 5S ribosomal RNA [K01981]
- 133853540: 5S ribosomal RNA [K01981]
- 133853542: 5S ribosomal RNA [K01981]
- 133853543: 5S ribosomal RNA [K01981]
- 133853544: 5S ribosomal RNA [K01981]
- 133853545: 5S ribosomal RNA [K01981]
- 133853546: 5S ribosomal RNA [K01981]
- 133853547: 5S ribosomal RNA [K01981]
- 133853548: 5S ribosomal RNA [K01981]
- 133853549: 5S ribosomal RNA [K01981]
- 133853550: 5S ribosomal RNA [K01981]
- 133853551: 5S ribosomal RNA [K01981]
- 133853552: 5S ribosomal RNA [K01981]
- 133853553: 5S ribosomal RNA [K01981]
- 133853554: 5S ribosomal RNA [K01981]
- 133853555: 5S ribosomal RNA [K01981]
- 133853556: 5S ribosomal RNA [K01981]
- 133853558: 5S ribosomal RNA [K01981]
- 133853559: 5S ribosomal RNA [K01981]
- 133853560: 5S ribosomal RNA [K01981]
- 133853561: 5S ribosomal RNA [K01981]
- 133853562: 5S ribosomal RNA [K01981]
- 133853563: 5S ribosomal RNA [K01981]
- 133853564: 5S ribosomal RNA [K01981]
- 133853565: 5S ribosomal RNA [K01981]
- 133853566: 5S ribosomal RNA [K01981]
- 133853567: 5S ribosomal RNA [K01981]
- 133853568: 5S ribosomal RNA [K01981]
- 133853569: 5S ribosomal RNA [K01981]
- 133853570: 5S ribosomal RNA [K01981]
- 133853571: 5S ribosomal RNA [K01981]
- 133853572: 5S ribosomal RNA [K01981]
- 133853573: 5S ribosomal RNA [K01981]
- 133853574: 5S ribosomal RNA [K01981]
- 133853575: 5S ribosomal RNA [K01981]
- 133853576: 5S ribosomal RNA [K01981]
- 133853577: 5S ribosomal RNA [K01981]
- 133853578: 5S ribosomal RNA [K01981]
- 133853579: 5S ribosomal RNA [K01981]
- 133853580: 5S ribosomal RNA [K01981]
- 133853581: 5S ribosomal RNA [K01981]
- 133853582: 5S ribosomal RNA [K01981]
- 133853584: 5S ribosomal RNA [K01981]
- 133853585: 5S ribosomal RNA [K01981]
- 133853586: 5S ribosomal RNA [K01981]
- 133853587: 5S ribosomal RNA [K01981]
- 133853588: 5S ribosomal RNA [K01981]
- 133853589: 5S ribosomal RNA [K01981]
- 133853590: 5S ribosomal RNA [K01981]
- 133853591: 5S ribosomal RNA [K01981]
- 133853592: 5S ribosomal RNA [K01981]
- 133853593: 5S ribosomal RNA [K01981]
- 133853594: 5S ribosomal RNA [K01981]
- 133858956: 5S ribosomal RNA [K01981]
- 133867510: 5S ribosomal RNA [K01981]
- 133858209: small nucleolar RNA U3 [K14483]
- 133862156: small nucleolar RNA U3 [K14483]
- 133872139: small nucleolar RNA U3 [K14483]
- 133872140: small nucleolar RNA U3 [K14483]
- 133872141: small nucleolar RNA U3 [K14483]
- 133872142: small nucleolar RNA U3 [K14483]
- 133872143: small nucleolar RNA U3 [K14483]
- 133874435: small nucleolar RNA U3 [K14483]

The pathway described above: Ribosome biogenesis in eukaryotes - Alnus glutinosa (common alder)
KEGG pathway aglu03008
